# Aminoacyl-tRNA biosynthesis - Corynebacterium lizhenjunii
KEGG pathway cliz00970
Organism: Corynebacterium lizhenjunii (Prokaryotes > Bacteria > Actinomycetota > Corynebacterium)
Derived from the reference map by orthology, which does not show that the pathway is active here.
Class: Genetic Information Processing > Translation

Reactions:
* L-Asparaginyl-tRNA(Asn) => L-Aspartyl-tRNA(Asn). L-Asparaginyl-tRNA(Asn) + L-Glutamate + Orthophosphate + ADP <=> L-Aspartyl-tRNA(Asn) + L-Glutamine + ATP + H2O (R04212, EC 6.3.5.6). Catalysed by aspartyl-tRNA(Asn)/glutamyl-tRNA(Gln) amidotransferase subunit A: gatA (G7Y31_04920); aspartyl-tRNA(Asn)/glutamyl-tRNA(Gln) amidotransferase subunit B: gatB (G7Y31_04945); aspartyl-tRNA(Asn)/glutamyl-tRNA(Gln) amidotransferase subunit C: gatC (G7Y31_04915).
* Glutaminyl-tRNA => L-Glutamyl-tRNA(Gln). Glutaminyl-tRNA + L-Glutamate + Orthophosphate + ADP <=> L-Glutamyl-tRNA(Gln) + L-Glutamine + ATP + H2O (R03905, EC 6.3.5.7). Catalysed by aspartyl-tRNA(Asn)/glutamyl-tRNA(Gln) amidotransferase subunit A: gatA; aspartyl-tRNA(Asn)/glutamyl-tRNA(Gln) amidotransferase subunit B: gatB; aspartyl-tRNA(Asn)/glutamyl-tRNA(Gln) amidotransferase subunit C: gatC.
* L-Glutamate => L-Glutamyl-tRNA(Glu). tRNA(Glu) + L-Glutamate + ATP <=> L-Glutamyl-tRNA(Glu) + Diphosphate + AMP (R05578, EC 6.1.1.17). Catalysed by glutamyl-tRNA synthetase: gluQRS (G7Y31_00765), G7Y31_05105.

Other genes on the map:
* G7Y31_00085: tRNA-Ala [K14218]
* G7Y31_03100: tRNA-Ala [K14218]
* G7Y31_10005: tRNA-Ala [K14218]
* G7Y31_10010: tRNA-Ala [K14218]
* G7Y31_00645: tRNA-Arg [K14219]
* G7Y31_03470: tRNA-Arg [K14219]
* G7Y31_04555: tRNA-Arg [K14219]
* G7Y31_09725: tRNA-Arg [K14219]
* G7Y31_08545: tRNA-Asn [K14220]
* G7Y31_10120: tRNA-Asp [K14221]
* G7Y31_10125: tRNA-Asp [K14221]
* G7Y31_06565: tRNA-Cys [K14222]
* G7Y31_05110: tRNA-Gln [K14223]
* G7Y31_05115: tRNA-Glu [K14224]
* G7Y31_05120: tRNA-Glu [K14224]
* G7Y31_10130: tRNA-Glu [K14224]
* G7Y31_06555: tRNA-Gly [K14225]
* G7Y31_06570: tRNA-Gly [K14225]
* G7Y31_06580: tRNA-Gly [K14225]
* G7Y31_08985: tRNA-Gly [K14225]
* G7Y31_10830: tRNA-Gly [K14225]
* G7Y31_09740: tRNA-His [K14226]
* G7Y31_00080: tRNA-Ile [K14227]
* G7Y31_00240: tRNA-Leu [K14228]
* G7Y31_04015: tRNA-Leu [K14228]
* G7Y31_05320: tRNA-Leu [K14228]
* G7Y31_05945: tRNA-Leu [K14228]
* G7Y31_09880: tRNA-Leu [K14228]
* G7Y31_09760: tRNA-Lys [K14229]
* G7Y31_10145: tRNA-Lys [K14229]
* G7Y31_01655: tRNA-Met [K14230]
* G7Y31_03195: tRNA-Met [K14230]
* G7Y31_06855: tRNA-Met [K14230]
* G7Y31_08470: tRNA-Ile [K14230]
* G7Y31_10115: tRNA-Phe [K14231]
* G7Y31_00920: tRNA-Pro [K14232]
* G7Y31_05615: tRNA-Pro [K14232]
* G7Y31_08970: tRNA-Pro [K14232]
* G7Y31_00545: tRNA-Ser [K14233]
* G7Y31_00630: tRNA-Ser [K14233]
* G7Y31_00735: tRNA-Ser [K14233]
* G7Y31_00780: tRNA-Ser [K14233]
* G7Y31_01135: tRNA-Thr [K14234]
* G7Y31_01650: tRNA-Thr [K14234]
* G7Y31_01860: tRNA-Thr [K14234]
* G7Y31_01660: tRNA-Trp [K14235]
* G7Y31_01645: tRNA-Tyr [K14236]
* G7Y31_06560: tRNA-Val [K14237]
* G7Y31_06575: tRNA-Val [K14237]
* G7Y31_06585: tRNA-Val [K14237]
* G7Y31_08415: tRNA-Val [K14237]
* G7Y31_04220: tRNA-Sec [K14238]
